Organism: Durio zibethinus
Source: MapMan bin assignment (PLAZA 5.0)

Genes assigned to this bin (26):
Duzib268G0459, Duzib052G0337, Duzib151G0798, Duzib177G0542, Duzib211G0580, Duzib147G1343, Duzib268G1841, Duzib160G0756, Duzib128G0017, Duzib109G0001, Duzib052G0676, Duzib138G0384, Duzib212G0565, Duzib235G0068, Duzib109G0002, Duzib192G0789, Duzib133G0092, Duzib212G0446, Duzib138G0285, Duzib151G0391, Duzib132G0963, Duzib212G0760, Duzib187G0281, Duzib116G0051, Duzib151G0725,
Duzib248G0509

MapMan bin: Phytohormone action > signalling peptides > CRP (cysteine-rich-peptide) category > RALF/RALFL-peptide activity > RALF/RALFL-precursor polypeptide
Identifier: 11.10.2.4.1
Parent bin: Phytohormone action > signalling peptides > CRP (cysteine-rich-peptide) category > RALF/RALFL-peptide activity
